# Nucleotide excision repair - Novacetimonas hansenii
KEGG pathway kha03420
Organism: Novacetimonas hansenii (Prokaryotes > Bacteria > Alphaproteobacteria > Novacetimonas)
Derived from the reference map by orthology, which does not show that the pathway is active here.
Class: Genetic Information Processing > Replication and repair

Genes
- mfd (IFJ82_07910): transcription-repair coupling factor [K03723; EC 5.6.2.4]
- IFJ82_02270: excinuclease ABC subunit UvrA [K03701]
- uvrB (IFJ82_12365): excinuclease ABC subunit UvrB [K03702]
- uvrC (IFJ82_07015): excinuclease ABC subunit UvrC [K03703]
- IFJ82_11940: UvrD-helicase domain-containing protein [K03657; EC 5.6.2.4]
- IFJ82_14600: ATP-dependent helicase [K03657; EC 5.6.2.4]
- polA (IFJ82_02125): DNA polymerase I [K02335; EC 2.7.7.7]
- ligA (IFJ82_06405): NAD-dependent DNA ligase LigA [K01972; EC 6.5.1.2]
